Pyridoxal 5'-phosphate salvage in Psychroflexus halocasei

Class: Cofactor metabolism. Proteins placed by automatic annotation (unreviewed entries).

Sub-pathway: pyridoxal 5'-phosphate from pyridoxine 5'-phosphate
Step 1 of 1: pyridoxal 5'-phosphate synthase (EC 1.4.3.5). Genes: pdxH (SAMN05421540_102401, A0A1H3XL92)
  pyridoxine 5'-phosphate + O2 = pyridoxal 5'-phosphate + H2O2 [RHEA:15149]
  pyridoxamine 5'-phosphate + O2 + H2O = pyridoxal 5'-phosphate + H2O2 + NH4(+) [RHEA:15817]
